Organism: Haloglomus irregulare. Proteins placed by automatic annotation (unreviewed entries).

Sub-pathway: L-homocysteine from S-adenosyl-L-homocysteine
Step 1 of 1: adenosylhomocysteinase (EC 3.13.2.1). Genes: ahcY (DP107_14060, A0A554MYC6)
  S-adenosyl-L-homocysteine + H2O = L-homocysteine + adenosine [RHEA:21708]

Pathway: L-homocysteine biosynthesis (amino-acid biosynthesis) in Haloglomus irregulare.
